Gut microbiome atlas model msp_0471: Limonene and pinene degradation
Organism: unclassified Clostridiales 6 (metagenomic species pangenome msp_0471)
4 reactions.
The model file names no subsystems; reactions are grouped by the subsystem or pathway that their identifiers have in BiGG, VMH, KEGG or MetaCyc, so a group may be only a fragment of its pathway.

1. Aldehyde:NAD+ oxidoreductase (rxn04234), EC 1.2.1.3
   H2O + NAD + Perillaldehyde => NADH + 2 H+ + Perillic acid  (cytosol)

2. cis-2-Methyl-5-isopropylhexa-2,5-dienoyl-CoA hydro-lyase (rxn04274), EC 4.2.1.17
   H2O + cis-2-Methyl-5-isopropylhexa-2,5-dienoyl-CoA <=> 3-Hydroxy-2,6-dimethyl-5-methylene-heptanoyl-CoA  (cytosol)

3. trans-2-Methyl-5-isopropylhexa-2,5-dienoyl-CoA hydro-lyase (rxn04275), EC 4.2.1.17
   H2O + trans-2-Methyl-5-isopropylhexa-2,5-dienoyl-CoA <=> 3-Hydroxy-2,6-dimethyl-5-methylene-heptanoyl-CoA  (cytosol)

4. 4-isopropenyl-7-methyloxepan-2-one lactonohydrolase (rxn14136), EC 3.1.1.83
   H2O + (4S,7R)-4-Isopropenyl-7-methyl-2-oxo-oxepanone => (3S)-6-Hydroxy-3-isopropenyl-heptanoate  (cytosol)